Fatty Acid Metabolism in Idiomarina planktonica CGMCC 1 12458
Subsystem of EMBL GEMs Idiomarina planktonica CGMCC 1 12458, a genome-scale metabolic model of Idiomarina planktonica CGMCC 1 12458. It holds 5 reactions and 5 genes.
The model file names no subsystems; reactions are grouped by the subsystem or pathway that their identifiers have in BiGG, VMH, KEGG or MetaCyc, so a group may be only a fragment of its pathway.

1. Palmitoyl CoA desaturase  n C160CoA   n C161CoA, EC 1.14.19.1
   H+ + NADPH + O2 + Palmitoyl-CoA (n-C16:0CoA) -> 2 H2O + Hexadecenoyl-CoA (n-C16:1CoA) + NADP+  (cytosol)
   Genes: WP_086433518.1

2. Stearoyl CoA desaturase  n C180CoA   n C181CoA, EC 1.14.19.1
   H+ + NADPH + O2 + Stearoyl-CoA (n-C18:0CoA) -> 2 H2O + NADP+ + Octadecenoyl-CoA (n-C18:1CoA)  (cytosol)
   Genes: WP_086433518.1

3. Fatty acid oxidation (tetradecanoate)
   ATP + 7 CoA + 6 FAD + 6 H2O + 6 NAD+ + Tetradecanoate (n-C14:0) -> 7 Acetyl-CoA + AMP + 6 FADH2 + 6 H+ + 6 NADH + Diphosphate  (cytosol)
   Genes: WP_086433293.1 and WP_086433294.1 and WP_086434604.1 and WP_086434722.1

4. Fatty acid oxidation (n-C16:0)
   ATP + 8 CoA + 7 FAD + 7 H2O + Hexadecanoate (n-C16:0) + 7 NAD+ -> 8 Acetyl-CoA + AMP + 7 FADH2 + 7 H+ + 7 NADH + Diphosphate  (cytosol)
   Genes: WP_086433293.1 and WP_086433294.1 and WP_086434604.1 and WP_086434722.1

5. Fatty acid oxidation (octadecanoate)
   ATP + 9 CoA + 8 FAD + 8 H2O + 8 NAD+ + Octadecanoate (n-C18:0) -> 9 Acetyl-CoA + AMP + 8 FADH2 + 8 H+ + 8 NADH + Diphosphate  (cytosol)
   Genes: WP_086433293.1 and WP_086433294.1 and WP_086434604.1 and WP_086434722.1